External stimuli response > symbiont > symbiosis signalling pathway > LysM receptor kinase (NFR1/LYK3)
Brassica napus, MapMan bin assignment (PLAZA 5.0)

Identifier: 26.10.1.1
Parent bin: External stimuli response > symbiont > symbiosis signalling pathway

Genes assigned to this bin (4):
A04p18120 A04p25840 C04p53130 C04p63080
